A KEGG organism pathway
Organism: Halorubrum salinarum (Prokaryotes > Archaea > Methanobacteriota > Halorubrum)
Projected from a reference pathway through KEGG orthologs, so not all of it need apply to this organism.

Reactions:
  L-Asparagine => L-Aspartate. L-Asparagine + H2O <=> L-Aspartate + Ammonia (R00485, EC 3.5.1.1). Catalysed by L-asparaginase: HPS36_09080; L-asparaginase / beta-aspartyl-peptidase: HPS36_08675.
  3-Cyano-L-alanine => gamma-Glutamyl-beta-cyanoalanine. 3-Cyano-L-alanine + L-Glutamate <=> gamma-Glutamyl-beta-cyanoalanine + H2O (R03970, EC 2.3.2.2). Catalysed by gamma-glutamyltranspeptidase / glutathione hydrolase: ggt (HPS36_10060).
  3-Aminopropiononitrile => gamma-Glutamyl-beta-aminopropiononitrile. 3-Aminopropiononitrile + L-Glutamate <=> gamma-Glutamyl-beta-aminopropiononitrile + H2O (R03971, EC 2.3.2.2). Catalysed by gamma-glutamyltranspeptidase / glutathione hydrolase: ggt.
  Glycine <=> L-Serine. 5,10-Methylenetetrahydrofolate + Glycine + H2O <=> Tetrahydrofolate + L-Serine (R00945, EC 2.1.2.1). Catalysed by glycine hydroxymethyltransferase: HPS36_09215.

Name of this pathway: Cyanoamino acid metabolism - Halorubrum salinarum
KEGG pathway hsai00460
Class: Metabolism > Metabolism of other amino acids
